One subsystem of EMBL GEMs Mucilaginibacter lappiensis ATCC BAA 1855, a genome-scale metabolic model of Mucilaginibacter lappiensis ATCC BAA 1855: 15 reactions and 19 genes.
The model file names no subsystems; reactions are grouped by the subsystem or pathway that their identifiers have in BiGG, VMH, KEGG or MetaCyc, so a group may be only a fragment of its pathway.

1. Cytochrome c oxidase, synechocystis (2 protons)
   4 H+ [cytosol] + 0.5 O2 [periplasm] + 2 Ferrocytochrome c6 [periplasm] → 2 H+ [periplasm] + H2O [periplasm] + 2 Ferricytochrome c6 [periplasm]

2. Glucose dehydrogenase (ubiquinone-8 as acceptor)
   Ubiquinone-8 [cytosol] + D-Glucose [extracellular space] + H2O [extracellular space] → Ubiquinol-8 [cytosol] + D-Gluconate [extracellular space] + H+ [extracellular space]
   Genes: WP_076374371.1

3. Glucose dehydrogenase (ubiquinone-8 as acceptor) (periplasm)
   Ubiquinone-8 [cytosol] + D-Glucose [periplasm] + H2O [periplasm] → Ubiquinol-8 [cytosol] + D-Gluconate [periplasm] + H+ [periplasm]
   Genes: WP_076374371.1 or WP_076376971.1

4. L-Lactate dehydrogenase (ubiquinone), EC 1.1.2.3
   L-Lactate + Ubiquinone-8 → Pyruvate + Ubiquinol-8  (cytosol)
   Genes: WP_076369202.1 and WP_076374001.1 and WP_076376644.1

5. Pyruvate oxidase
   H2O + Pyruvate + Ubiquinone-8 → Acetate + CO2 + Ubiquinol-8  (cytosol)
   Genes: WP_076374566.1

6. L-Lactate dehydrogenase (menaquinone), EC 1.1.2.3
   L-Lactate + Menaquinone 8 → Menaquinol 8 + Pyruvate  (cytosol)
   Genes: WP_076369202.1 and WP_076374001.1 and WP_076376644.1

7. NADH dehydrogenase (menaquinone-8 & 0 protons)
   H+ + Menaquinone 8 + Nicotinamide adenine dinucleotide - reduced → Menaquinol 8 + Nicotinamide adenine dinucleotide  (cytosol)
   Genes: WP_076378856.1

8. NADH dehydrogenase (ubiquinone-8 )
   H+ + Nicotinamide adenine dinucleotide - reduced + Ubiquinone-8 → Nicotinamide adenine dinucleotide + Ubiquinol-8  (cytosol)
   Genes: WP_076374189.1 or WP_076378856.1

9. NADPH Quinone Reductase (Ubiquinone-8)
   H+ + Nicotinamide adenine dinucleotide phosphate - reduced + Ubiquinone-8 → Nicotinamide adenine dinucleotide phosphate + Ubiquinol-8  (cytosol)
   Genes: WP_076372006.1 or WP_076374026.1 or WP_076376330.1

10. NADPH Quinone Reductase (Menaquinone-8)
   H+ + Menaquinone 8 + Nicotinamide adenine dinucleotide phosphate - reduced → Menaquinol 8 + Nicotinamide adenine dinucleotide phosphate  (cytosol)
   Genes: WP_076376330.1

11. QRr
   H+ + Nicotinamide adenine dinucleotide phosphate - reduced + Ubiquinone → Nicotinamide adenine dinucleotide phosphate + Ubiquinol  (cytosol)
   Genes: WP_076374644.1

12. Thioredoxin reductase (NADPH), EC 1.8.1.9
   H+ + Nicotinamide adenine dinucleotide phosphate - reduced + Oxidized thioredoxin → Nicotinamide adenine dinucleotide phosphate + Reduced thioredoxin  (cytosol)
   Genes: WP_076369979.1 or WP_076370533.1 or WP_076371589.1 or WP_076373634.1 or WP_076376014.1 or WP_076376404.1 or (WP_076370533.1 and WP_076374241.1)

13. NADH dehydrogenase (demethylmenaquinone-8 & 0 protons)
   2-Demethylmenaquinone 8 + H+ + Nicotinamide adenine dinucleotide - reduced → 2-Demethylmenaquinol 8 + Nicotinamide adenine dinucleotide  (cytosol)
   Genes: WP_076378856.1

14. Trimethylamine N-oxide reductase (demethylmenaquinol 8)
   2-Demethylmenaquinol 8 [cytosol] + H+ [extracellular space] + Trimethylamine N-oxide [extracellular space] → 2-Demethylmenaquinone 8 [cytosol] + H2O [extracellular space] + Trimethylamine [extracellular space]

15. NADPH Quinone Reductase (2-Demethylmenaquinone-8)
   2-Demethylmenaquinone 8 + H+ + Nicotinamide adenine dinucleotide phosphate - reduced → 2-Demethylmenaquinol 8 + Nicotinamide adenine dinucleotide phosphate  (cytosol)
   Genes: WP_076376330.1

Genes: WP_076374371.1, WP_076376971.1, WP_076369202.1, WP_076374001.1, WP_076376644.1, WP_076378856.1, WP_076374189.1, WP_076372006.1, WP_076374026.1, WP_076376330.1, WP_076374566.1, WP_076374644.1, WP_076369979.1, WP_076370533.1, WP_076371589.1, WP_076373634.1, WP_076376014.1, WP_076376404.1, WP_076374241.1

Subsystem: Oxidative Phosphorylation